KBase model GCF_000963865.1: Glycerolipid metabolism
Organism: Flagellimonas lutaonensis
3 reactions and 3 genes.
The model file names no subsystems; reactions are grouped by the subsystem or pathway that their identifiers have in BiGG, VMH, KEGG or MetaCyc, so a group may be only a fragment of its pathway.

1. ATP:glycerol 3-phosphotransferase, EC 2.7.1.30
   ATP + Glycerol <-> ADP + H+ + Glycerol-3-phosphate  (cytosol)
   Genes: VC82_RS05115

2. Glycerol:NAD+ oxidoreductase, EC 1.1.1.-, 1.1.1.1, 1.1.1.21
   NAD + Glycerol <-> NADH + H+ + D-Glyceraldehyde  (cytosol)
   Genes: VC82_RS03560

3. D-Glyceraldehyde:NAD+ oxidoreductase, EC 1.2.1.3
   H2O + NAD + D-Glyceraldehyde -> NADH + 2 H+ + Glycerate  (cytosol)
   Genes: VC82_RS07920